Coenzyme A biosynthesis in Caldicoprobacter faecalis

Class: Cofactor biosynthesis. Proteins placed by automatic annotation (unreviewed entries).

Sub-pathway: CoA from (R)-pantothenate
Step 1 of 5: pantothenate kinase (EC 2.7.1.33). Genes: coaX (SAMN05444406_1502, A0A1I5YJN4)
  (R)-pantothenate + ATP = (R)-4'-phosphopantothenate + ADP + H(+) [RHEA:16373]
Step 3 of 5: phosphopantothenoylcysteine decarboxylase (EC 4.1.1.36); phosphopantothenate--cysteine ligase (CTP) (EC 6.3.2.5). Genes: coaBC (SAMN05444406_11625, A0A1I5WEH6)
  N-[(R)-4-phosphopantothenoyl]-L-cysteine + H(+) = (R)-4'-phosphopantetheine + CO2 [RHEA:16793]
  (R)-4'-phosphopantothenate + L-cysteine + CTP = N-[(R)-4-phosphopantothenoyl]-L-cysteine + CMP + diphosphate + H(+) [RHEA:19397]
Step 4 of 5: pantetheine-phosphate adenylyltransferase (EC 2.7.7.3). Genes: coaD (SAMN05444406_1168, A0A1I5WDE7)
  (R)-4'-phosphopantetheine + ATP + H(+) = 3'-dephospho-CoA + diphosphate [RHEA:19801]
Step 5 of 5: dephospho-CoA kinase (EC 2.7.1.24). Genes: coaE (SAMN05444406_10767, A0A1I5UJU7)
  3'-dephospho-CoA + ATP = ADP + CoA + H(+) [RHEA:18245]
